Organism: Deminuibacter soli. Proteins placed by automatic annotation (unreviewed entries).

Sub-pathway: pyridoxine 5'-phosphate from D-erythrose 4-phosphate
Step 3 of 5: phosphoserine transaminase (EC 2.6.1.52). Genes: serC (DXN05_22815, A0A3E1NDN1)
  4-(phosphooxy)-L-threonine + 2-oxoglutarate = (R)-3-hydroxy-2-oxo-4-phosphooxybutanoate + L-glutamate [RHEA:16573]
  O-phospho-L-serine + 2-oxoglutarate = 3-phosphooxypyruvate + L-glutamate [RHEA:14329]
Step 5 of 5: pyridoxine 5'-phosphate synthase (EC 2.6.99.2). Genes: pdxJ (DXN05_09575, A0A3E1NM50)
  3-amino-2-oxopropyl phosphate + 1-deoxy-D-xylulose 5-phosphate = pyridoxine 5'-phosphate + phosphate + 2 H2O + H(+) [RHEA:15265]

Pathway: pyridoxine 5'-phosphate biosynthesis (cofactor biosynthesis) in Deminuibacter soli.
